A KEGG organism pathway
Organism: Pseudoxanthomonas mexicana (Prokaryotes > Bacteria > other Gammaproteobacteria > Pseudoxanthomonas)
Genes are placed on KEGG's reference pathway by orthology. The organism may not use every step.

[Reactions]
- L-Asparagine => L-Aspartate. L-Asparagine + H2O <=> L-Aspartate + Ammonia (R00485, EC 3.5.1.1). Catalysed by L-asparaginase: H4W19_17760; L-asparaginase / beta-aspartyl-peptidase: H4W19_11900, H4W19_17395.
- 3-Cyano-L-alanine => gamma-Glutamyl-beta-cyanoalanine. 3-Cyano-L-alanine + L-Glutamate <=> gamma-Glutamyl-beta-cyanoalanine + H2O (R03970, EC 2.3.2.2). Catalysed by gamma-glutamyltranspeptidase / glutathione hydrolase: ggt (H4W19_08160), ggt (H4W19_12855).
- 3-Aminopropiononitrile => gamma-Glutamyl-beta-aminopropiononitrile. 3-Aminopropiononitrile + L-Glutamate <=> gamma-Glutamyl-beta-aminopropiononitrile + H2O (R03971, EC 2.3.2.2). Catalysed by gamma-glutamyltranspeptidase / glutathione hydrolase: ggt.
- Dhurrin => (S)-4-Hydroxymandelonitrile. Dhurrin + H2O <=> (S)-4-Hydroxymandelonitrile + beta-D-Glucose (R10035, EC 3.2.1.21). Catalysed by beta-glucosidase: H4W19_05910, H4W19_08250, H4W19_17215.
- Glycine <=> L-Serine. 5,10-Methylenetetrahydrofolate + Glycine + H2O <=> Tetrahydrofolate + L-Serine (R00945, EC 2.1.2.1). Catalysed by glycine hydroxymethyltransferase: H4W19_09555.
- Prunasin => Mandelonitrile. Prunasin + H2O <=> Mandelonitrile + D-Glucose (R02558, EC 3.2.1.21). Catalysed by beta-glucosidase: H4W19_05910, H4W19_08250, H4W19_17215.
- Amygdalin => Prunasin. Prunasin + D-Glucose <=> Amygdalin + H2O (R02985, EC 3.2.1.21). Catalysed by beta-glucosidase: H4W19_05910, H4W19_08250, H4W19_17215.
- Lotaustralin => (2R)-2-Hydroxy-2-methylbutanenitrile. Lotaustralin + H2O <=> (2R)-2-Hydroxy-2-methylbutanenitrile + beta-D-Glucose (R10039, EC 3.2.1.21). Catalysed by beta-glucosidase: H4W19_05910, H4W19_08250, H4W19_17215.
- Linamarin => Acetone cyanohydrin. Linamarin + H2O <=> Acetone cyanohydrin + beta-D-Glucose (R10040, EC 3.2.1.21). Catalysed by beta-glucosidase: H4W19_05910, H4W19_08250, H4W19_17215.

This pathway is Cyanoamino acid metabolism - Pseudoxanthomonas mexicana.
KEGG pathway pmex00460
Class: Metabolism > Metabolism of other amino acids
